Creatine biosynthesis in Cynoglossus semilaevis

Class: Amine and polyamine biosynthesis. Proteins placed by automatic annotation (unreviewed entries).

Sub-pathway: creatine from L-arginine and glycine
Step 1 of 2: glycine amidinotransferase (EC 2.1.4.1). Genes: ENSCSEG00000009953.1 (A0A3P8VQE8)
  L-arginine + glycine = guanidinoacetate + L-ornithine [RHEA:13201]
